Alanine, aspartate and glutamate metabolism - Geothrix oryzae
KEGG pathway gex00250
Organism: Geothrix oryzae (Prokaryotes > Bacteria > Acidobacteriota > Geothrix)
Genes are placed on KEGG's reference pathway by orthology. The organism may not use every step.
Class: Metabolism > Amino acid metabolism

Reactions
L-Glutamate <=> Ammonia + 2-Oxoglutarate. L-Glutamate + NAD+ + H2O <=> 2-Oxoglutarate + Ammonia + NADH + H+ (R00243, EC 1.4.1.3). Catalysed by glutamate dehydrogenase (NAD(P)+): gdhA (GETHOR_26750), GETHOR_01430.
L-Glutamate <=> Ammonia + 2-Oxoglutarate. L-Glutamate + NADP+ + H2O <=> 2-Oxoglutarate + Ammonia + NADPH + H+ (R00248, EC 1.4.1.13, 1.4.1.3, 1.4.1.4). Catalysed by glutamate dehydrogenase (NAD(P)+): gdhA, GETHOR_01430; glutamate dehydrogenase (NADP+): gdhB (GETHOR_01270); glutamate synthase (NADPH) small chain: GETHOR_03180.
L-Glutamine + 2-Oxoglutarate => L-Glutamate. 2 L-Glutamate + NADP+ <=> L-Glutamine + 2-Oxoglutarate + NADPH + H+ (R00114, EC 1.4.1.13). Catalysed by glutamate synthase (NADPH) small chain: GETHOR_03180.
L-Glutamate => L-Glutamine. ATP + L-Glutamate + Ammonia <=> ADP + Orthophosphate + L-Glutamine (R00253, EC 6.3.1.2). Catalysed by glutamine synthetase: glnA (GETHOR_27540), GETHOR_09030.
L-Glutamine => Ammonia + L-Glutamate. L-Glutamine + H2O <=> L-Glutamate + Ammonia (R00256, EC 3.5.1.2, 6.3.5.5). Catalysed by glutaminase: glsA (GETHOR_04810); carbamoyl-phosphate synthase large subunit: GETHOR_20080; carbamoyl-phosphate synthase small subunit: carA (GETHOR_20090); phosphoribosylformylglycinamidine synthase subunit PurQ / glutaminase: purQ (GETHOR_09090).
L-Glutamine => Carbamoyl phosphate. 2 ATP + L-Glutamine + HCO3- + H2O <=> 2 ADP + Orthophosphate + L-Glutamate + Carbamoyl phosphate (R00575, EC 6.3.5.5). Catalysed by carbamoyl-phosphate synthase large subunit: GETHOR_20080; carbamoyl-phosphate synthase small subunit: carA.
2-Oxoglutaramate => 2-Oxoglutarate. 2-Oxoglutaramate + H2O <=> 2-Oxoglutarate + Ammonia (R00269, EC 3.5.1.3). Catalysed by omega-amidase: GETHOR_20730.
L-Glutamine => D-Glucosamine 6-phosphate. L-Glutamine + D-Fructose 6-phosphate <=> L-Glutamate + D-Glucosamine 6-phosphate (R00768, EC 2.6.1.16). Catalysed by glutamine---fructose-6-phosphate transaminase (isomerizing): glmS (GETHOR_06440).
L-Glutamine => 5-Phosphoribosylamine. 5-Phosphoribosylamine + Diphosphate + L-Glutamate <=> L-Glutamine + 5-Phospho-alpha-D-ribose 1-diphosphate + H2O (R01072, EC 2.4.2.14). Catalysed by amidophosphoribosyltransferase: purF (GETHOR_06130).
(S)-1-Pyrroline-5-carboxylate <=> L-Glutamate. (S)-1-Pyrroline-5-carboxylate + NAD+ + 2 H2O <=> L-Glutamate + NADH + H+ (R00707, EC 1.2.1.88). Catalysed by 1-pyrroline-5-carboxylate dehydrogenase: pruA (GETHOR_04030).
(S)-1-Pyrroline-5-carboxylate <=> L-Glutamate. (S)-1-Pyrroline-5-carboxylate + NADP+ + 2 H2O <=> L-Glutamate + NADPH + H+ (R00708, EC 1.2.1.88). Catalysed by 1-pyrroline-5-carboxylate dehydrogenase: pruA.
L-Alanine <=> Pyruvate. L-Alanine + 2-Oxoglutarate <=> Pyruvate + L-Glutamate (R00258, EC 2.6.1.2). Catalysed by alanine-synthesizing transaminase: GETHOR_07440.
2-Oxosuccinamate => Oxaloacetate. 2-Oxosuccinamate + H2O <=> Oxaloacetate + Ammonia (R00348, EC 3.5.1.3). Catalysed by omega-amidase: GETHOR_20730.
L-Aspartate <=> Oxaloacetate. L-Aspartate + 2-Oxoglutarate <=> Oxaloacetate + L-Glutamate (R00355, EC 2.6.1.1). Catalysed by aspartate aminotransferase: aspC (GETHOR_20940).
L-Aspartate => Oxaloacetate. L-Aspartate + H2O + Oxygen <=> Oxaloacetate + Ammonia + Hydrogen peroxide (R00357, EC 1.4.3.16). Catalysed by L-aspartate oxidase: nadB (GETHOR_10860).
L-Asparagine => L-Aspartate. L-Asparagine + H2O <=> L-Aspartate + Ammonia (R00485, EC 3.5.1.1). Catalysed by L-asparaginase: GETHOR_02000; L-asparaginase / beta-aspartyl-peptidase: GETHOR_03220.
L-Aspartate => Fumarate. L-Aspartate <=> Fumarate + Ammonia (R00490, EC 4.3.1.1). Catalysed by aspartate ammonia-lyase: GETHOR_00460.
L-Aspartate <=> L-Asparagine. ATP + L-Aspartate + L-Glutamine + H2O <=> AMP + Diphosphate + L-Asparagine + L-Glutamate (R00578, EC 6.3.5.4). Catalysed by asparagine synthase (glutamine-hydrolysing): GETHOR_21580, asnB (GETHOR_14190).
L-Aspartate => N6-(1,2-Dicarboxyethyl)-AMP. GTP + IMP + L-Aspartate <=> GDP + Orthophosphate + N6-(1,2-Dicarboxyethyl)-AMP (R01135, EC 6.3.4.4). Catalysed by adenylosuccinate synthase: purA (GETHOR_23490).
N6-(1,2-Dicarboxyethyl)-AMP => Fumarate. N6-(1,2-Dicarboxyethyl)-AMP <=> Fumarate + AMP (R01083, EC 4.3.2.2). Catalysed by adenylosuccinate lyase: purB (GETHOR_00080).
L-Aspartate => N-Carbamoyl-L-aspartate. Carbamoyl phosphate + L-Aspartate <=> Orthophosphate + N-Carbamoyl-L-aspartate (R01397, EC 2.1.3.2). Catalysed by aspartate carbamoyltransferase catalytic subunit: pyrB (GETHOR_22320).
L-Aspartate => N-(L-Arginino)succinate. ATP + L-Citrulline + L-Aspartate <=> AMP + Diphosphate + N-(L-Arginino)succinate (R01954, EC 6.3.4.5). Catalysed by argininosuccinate synthase: argG (GETHOR_26940).
N-(L-Arginino)succinate => Fumarate. N-(L-Arginino)succinate <=> Fumarate + L-Arginine (R01086, EC 4.3.2.1). Catalysed by argininosuccinate lyase: argH (GETHOR_26930).

Compounds on the reference map, across all species
Ammonia; Pyruvate; L-Glutamate; 2-Oxoglutarate; Oxaloacetate; L-Alanine; Succinate; L-Aspartate; L-Glutamine; Fumarate; L-Asparagine; Citrate; Carbamoyl phosphate; Succinate semialdehyde; 4-Aminobutanoate; D-Glucosamine 6-phosphate; D-Aspartate; N-Carbamoyl-L-aspartate; 2-Oxoglutaramate; N-Acetyl-L-aspartate; 2-Oxosuccinamate; 5-Phosphoribosylamine; N-(L-Arginino)succinate; N6-(1,2-Dicarboxyethyl)-AMP; (S)-1-Pyrroline-5-carboxylate; N-Acetylaspartylglutamate; beta-Citryl-L-glutamate; N-Acetylaspartylglutamylglutamate

Related pathways
Glycolysis / Gluconeogenesis; Citrate cycle (TCA cycle); Arginine biosynthesis; Purine metabolism; Pyrimidine metabolism; Glycine, serine and threonine metabolism; Monobactam biosynthesis; Lysine biosynthesis; Arginine and proline metabolism; Histidine metabolism; beta-Alanine metabolism; Cyanoamino acid metabolism; D-Amino acid metabolism; Glutathione metabolism; Amino sugar and nucleotide sugar metabolism; Pyruvate metabolism; Glyoxylate and dicarboxylate metabolism; Butanoate metabolism; C5-Branched dibasic acid metabolism; Nicotinate and nicotinamide metabolism; Pantothenate and CoA biosynthesis; Porphyrin metabolism; Nitrogen metabolism
